# Protein modification > phosphorylation > protein serine/threonine phosphatase superfamily > PPP Fe-Zn-dependent phosphatase families > PP4-class phosphatase complex

Organism: Schrenkiella parvula
Source: MapMan bin assignment (PLAZA 5.0)

Protein modification > phosphorylation > protein serine/threonine phosphatase superfamily > PPP Fe-Zn-dependent phosphatase families > PP4-class phosphatase complex > catalytic component PP4c (2):
Sp6g17190, Sp7g24700

Protein modification > phosphorylation > protein serine/threonine phosphatase superfamily > PPP Fe-Zn-dependent phosphatase families > PP4-class phosphatase complex > regulatory component PP4R2L (1):
- Sp6g27090

Protein modification > phosphorylation > protein serine/threonine phosphatase superfamily > PPP Fe-Zn-dependent phosphatase families > PP4-class phosphatase complex > regulatory component PP4R3 (3):
Sp2g19730, Sp3g05660, SpUn0021_0120

Identifier: 18.4.25.1.3
Parent bin: Protein modification > phosphorylation > protein serine/threonine phosphatase superfamily > PPP Fe-Zn-dependent phosphatase families
Child terms with annotated genes: Protein modification > phosphorylation > protein serine/threonine phosphatase superfamily > PPP Fe-Zn-dependent phosphatase families > PP4-class phosphatase complex > catalytic component PP4c (2); Protein modification > phosphorylation > protein serine/threonine phosphatase superfamily > PPP Fe-Zn-dependent phosphatase families > PP4-class phosphatase complex > regulatory component PP4R2L (1); Protein modification > phosphorylation > protein serine/threonine phosphatase superfamily > PPP Fe-Zn-dependent phosphatase families > PP4-class phosphatase complex > regulatory component PP4R3 (3)
